gibberellin biosynthesis III (early C-13 hydroxylation)

Organism: Solanum tuberosum
Source: PotatoCyc_SGN Gramene table (computationally predicted pathway/genome database)

Identifier: PWY-5035
Pathway class: Gibberellin biosynthesis
Linked pathways: gibberellin A12 -> gibberellin A12 biosynthesis
Evidence in the reference record: experimental

Summary (from the reference record of this pathway):
General Information: At the time of this review, 136 fully characterized gibberellins (starting with GA1 [PMID 5638147]) have been identified in more than a hundred vascular plant species, seven bacteria and seven fungi [PMID 11986764]. Of these gibberellins only a few have biological activity. Many of the GAs identified early in the history of the discovery of these hormones are the ones which possess the highest biological activity. These include GA1, GA3, GA4, GA5, GA6 and GA7. GA1 is the most active GA for stem elongation in Zea mays and Pisum sativum, while GA4 is the most active GA in Cucurbitaceae and in Arabidopsis thaliana. GA3 (gibberellic acid), on the other hand, has been identified in more than 40 plants and is the major GA in the fungus Gibberella fujikuroi. GA3 is used commercially to promote seed germination, stem elongation and fruit growth. In Lolium, GA5 and GA6 have been shown to enhance flowering, whilst GA1 and GA4 enhanced stem elongation [PMID 12475622]. Gibberellins are diterpenes which, in higher plants, are synthesized in the plastids from glyceraldehyde-3-phosphate and pyruvate via the isopentenyl diphosphate (IPP). They all have either 19 or 20 carbon units grouped into either four or five ring systems (see C20 skeleton and C19 skeleton, respectively). The fifth ring is a lactone ring. GAs containing a tetracyclic ent-gibberellane structure (C20 skeleton) are called C20-GAs, whereas GAs containing a pentacyclic 20-nor-ent-gibberellane structure (C19 skeleton) are called C19-GAs. C20-GAs do not usually have biological activity but can be metabolized to active C19-GAs (note that not all C19-GAs are bioactive). Gibberellins are believed to be synthesized in young tissues of the shoot and also the developing seed. It is uncertain whether young root tissues also produce gibberellins. There is also some evidence that leaves may be the source of some biosynthesis.Active gibberellins show many physiological effects, each depending on the type of gibberellin present as well as the species of plant. Some of the physiological processes stimulated by gibberellins are: i) stimulation of stem elongation by stimulating cell division and elongation, ii) stimulation of bolting/flowering in response to long days, iii) interruption of seed dormancy in plants requiring stratification or light to induce germination, iv) stimulation of enzyme production (α-amylases) in germinating cereal grains for mobilization of seed reserves, v) induction of maleness in dioecious flowers (sex expression), vi) parthenocarpic (seedless) fruit development, and vii) delay of senescence in leaves and citrus fruits. Certain commercial chemicals which are used to stunt growth do so in part because they block the synthesis of gibberellins. Some of these chemicals are phosphon D, amo-1618, cycocel, ancymidol and paclobutrazol (more inhibitors of GA biosynthesis can be found in ). During active growth, the plant will maintain gibberellin homeostasis by metabolizing most gibberellins by rapid hydroxylation to inactive conjugates. Active gibberellin A3 is degraded much slower which helps to explain the symptoms observed in the disease bakanae caused by the rice pathogen Gibberella fujikuroi. This pathogen produces large amounts of GA3 which it secretes. Inactive conjugates might be stored or translocated via the phloem and xylem before their release (activation) at the proper time and in the proper tissue. This Pathway: GA12, the first true gibberellin is synthesized in plastids (see gibberellin A12 biosynthesis). It is then further oxidized in the cytosol to a wide range of gibberellins. Depending on the sequence of hydroxylation at the 3β- and 13-positions, parallel pathways branch from GA12 to the C19-GAs, the number and prevalence of these branch pathways varying from species to species. The presence of the early 13-hydroxylation branch pathway, a pathway originating from GA12 via GA53 and leading to the hydroxylated C19 GA1 has been demonstrated in many species including maize, rice, pea and Arabidopsis thaliana [PMID 10557253, 11117879, 9154988, 7630935]. Enzymes: The reactions of this pathway are catalyzed by 2-oxoglutarate-dependent dioxygenases. The first step of this pathway is performed by a gibberellin 13-hydroxylase which to date has not been identified in any of the plant species studied. This elusive enzyme allows for the conversion of GA12 to GA53. The following enzyme of this pathway, gibberellin 20-oxidase, catalyzes the removal of C-20, thereby forming the C19-skeleton in GA20. This enzyme performs the sequential oxidation of C-20 to the alcohol and aldehyde, followed by the removal of the C atom through formation of the 4, 10-lactone ring. The alcohol intermediate (GA44) must be in its open lactone form (free alcohol) to be catalyzed by the enzyme. It is however extracted from plants in its closed δ-lactone form (GIBBERELLIN-44) which is no longer oxidized by GA20-oxidases. Although it is not certain whether this form occurs naturally in planta or is an artifact of the extraction procedure, it is interesting to note that spinach cell-free extracts contain an enzyme able to catalyze the conversion of the δ-lactone form to its free alcohol form. Additional oxidation reactions leading to the formation of growth-active GAs such as GA1 are performed by gibberellin 3-oxidases which, depending on the species, are varyingly regiospecific.

Reaction steps:
1. gibberellin A12 + a reduced [NADPH-hemoprotein reductase] + dioxygen => gibberellin A53 + an oxidized [NADPH-hemoprotein reductase] + H2O (EC 1.14.14; RXN1F-143)
   no enzyme is linked to this step in the database
2. gibberellin A53 + 2-oxoglutarate + dioxygen => gibberellin44 (open lactone form) + CO2 + succinate (EC 1.14.11; RXN1F-167)
   enzyme: GIBBERELLIN 20-OXIDASE, encoded by SGNU280937, SGNU289978, SGNU279806
3. gibberellin44 (open lactone form) + 2-oxoglutarate + dioxygen => H2O + gibberellin A19 + succinate + CO2 (EC 1.14.11.12; RXN1F-168)
   enzyme: GIBBERELLIN 20-OXIDASE, encoded by SGNU280937, SGNU289978, SGNU279806
4. gibberellin A19 + 2-oxoglutarate + dioxygen => H+ + gibberellin A20 + 2 CO2 + succinate (EC 1.14.11; RXN1F-169)
   enzyme: GIBBERELLIN 20-OXIDASE, encoded by SGNU280937, SGNU289978, SGNU279806
5. gibberellin A20 + 2-oxoglutarate + dioxygen => gibberellin A1 + succinate + CO2 (EC 1.14.11.15; RXN1F-170)
   no enzyme is linked to this step in the database
6. gibberellin A19 + 2-oxoglutarate + dioxygen => H+ + gibberellin A17 + succinate + CO2 (EC 1.14.11; RXN1F-101)
   enzyme: GIBBERELLIN 20-OXIDASE, encoded by SGNU280937, SGNU289978, SGNU279806
   follows step 3
7. H+ + gibberellin44 (open lactone form) + 2-oxoglutarate + dioxygen => gibberellin A38 + succinate + CO2 + H2O (EC 1.14.11; RXN-6524)
   no enzyme is linked to this step in the database
   follows step 2

Genes (3): SGNU280937, SGNU289978, SGNU279806
